Glycerolipid metabolism - Corynebacterium pseudogenitalium
KEGG pathway cpsl00561
Organism: Corynebacterium pseudogenitalium (Prokaryotes > Bacteria > Actinomycetota > Corynebacterium)
The steps and any description are KEGG's general ones. This genome's genes are matched to them by orthology.
Only part of this genome's gene assignments is listed here.
Class: Metabolism > Lipid metabolism

## Reactions
sn-Glycerol 3-phosphate => Glycerol. sn-Glycerol 3-phosphate + H2O <=> Glycerol + Orthophosphate (R00841, EC 3.1.3.21). Catalysed by glycerol-1-phosphatase: KBP54_05570.
Glycerol => sn-Glycerol 3-phosphate. ATP + Glycerol <=> ADP + sn-Glycerol 3-phosphate (R00847, EC 2.7.1.30). Catalysed by glycerol kinase: glpK (KBP54_10240).
D-Glycerate => 2-Phospho-D-glycerate. D-Glycerate + ATP <=> 2-Phospho-D-glycerate + ADP (R08572, EC 2.7.1.165). Catalysed by glycerate 2-kinase: KBP54_07150.
